Thyroid hormone biosynthesis in Eudyptes sclateri

Class: Hormone biosynthesis. Proteins placed by automatic annotation (unreviewed entries).

Member: NAD(P)H oxidase (H2O2-forming) (EC 1.6.3.1). Genes: DUOX2 (FQV14_0009773, A0A8J4J5Q1)
  NADH + O2 + H(+) = H2O2 + NAD(+) [RHEA:11264]
  NADPH + O2 + H(+) = H2O2 + NADP(+) [RHEA:11260]
